Pathway: Nucleotide excision repair - Methanobacterium paludis
KEGG pathway mew03420
Organism: Methanobacterium paludis (Prokaryotes > Archaea > Methanobacteriota > Methanobacterium)
The steps and any description are KEGG's general ones. This genome's genes are matched to them by orthology.
Class: Genetic Information Processing > Replication and repair

## Genes
- MSWAN_1062: UvrABC system protein A [K03701]
- MSWAN_1061: UvrABC system protein B [K03702]
- MSWAN_1060: UvrABC system protein C [K03703]
- MSWAN_0814: UvrD/REP helicase [K03657; EC 5.6.2.4]
- MSWAN_2316: Replication factor-A domain protein [K07466]
- MSWAN_2277: DNA polymerase sliding clamp [K04802]
- MSWAN_0175: DNA ligase [K10747; EC 6.5.1.1, 6.5.1.6, 6.5.1.7]
